# ABC transporters - Desulforamulus reducens
KEGG pathway drm02010
Organism: Desulforamulus reducens (Prokaryotes > Bacteria > Clostridia > Desulforamulus)
The steps and any description are KEGG's general ones. This genome's genes are matched to them by orthology.
Class: Environmental Information Processing > Membrane transport

Interactions and regulation (reference wiring, genes placed by orthology):
  Orthophosphate is linked to the complex of Dred_0709 [pstB]/Dred_2298 [pstB] + Dred_2104 [pstA]/Dred_2297 [pstA] + Dred_2105 [pstC]/Dred_2296 [pstC] + Dred_2106 [pstS]/Dred_2295 [pstS] (relation type not given).
  Molybdate/Tungstate is linked to Dred_1849 [wtpA] (relation type not given).
  Tungstate is linked to the complex of Dred_2269 [tupC] + Dred_2270 [tupB] + Dred_2301 [tupA] (relation type not given).
  L-Glutamine is linked to the complex of Dred_0729 [glnQ] + Dred_0728 [glnP] + Dred_0727 [glnH] (relation type not given).
  Lipopolysaccharide is linked to the complex of Dred_3131 [wzt] + Dred_3132 [wzm] (relation type not given).
  Alkanesulfonate is linked to the complex of Dred_1574 [ssuB] + Dred_1575 [ssuC] + Dred_1573 [ssuA] (relation type not given).
  Fe3+ is linked to the complex of Dred_1531 [afuC] + Dred_1530 [afuB] + Dred_1529 [afuA] (relation type not given).
  Betaine/Choline/L-Proline is linked to the complex of Dred_3209 [proV] + Dred_3208 [proW] + Dred_0473 [proX]/Dred_3207 [proX] (relation type not given).
  L-Lysine is linked to the complex of Dred_2233 [lysY] + Dred_2234 [lysX2] + Dred_2235 [lysX1] (relation type not given).
  L-Valine/L-Leucine/L-Isoleucine is linked to the complex of Dred_1724 [livF]/Dred_2236 [livF]/Dred_2931 [livF] + Dred_2237 [livG]/Dred_2932 [livG]/Dred_1723 [livG] + Dred_2238 [livM]/Dred_2933 [livM]/Dred_1722 [livM] + Dred_2239 [livH]/Dred_2934 [livH]/Dred_1721 [livH] + Dred_2240 [livK]/Dred_2935 [livK]/Dred_1720 [livK] (relation type not given).
  D-Methionine is linked to the complex of Dred_2652 [metN] + Dred_2653 [metI] + Dred_2654 [metQ] (relation type not given).
  Adenosine/Inosine/Uridine is linked to the complex of Dred_2177 [bmpA]/Dred_2769 [bmpA] + Dred_2766 [nupC]/Dred_2174 [nupC] + Dred_2176 [nupA]/Dred_2768 [nupA] + Dred_2175 [nupB]/Dred_2767 [nupB] (relation type not given).
  Zinc cation is linked to the complex of Dred_2646 [znuC] + Dred_2647 [znuB] + Dred_2645 [znuA] (relation type not given).
  AI-2/D-Ribose/D-Xylose is linked to the complex of Dred_2524 [rbsA] + Dred_2523 [rbsC] + Dred_2522 [rbsB] (relation type not given).
  Cobalt ion is linked to the complex of Dred_2565 [cbiQ]/Dred_2733 [cbiQ] + Dred_2567 [cbiM]/Dred_2731 [cbiM] + Dred_2564 [cbiO]/Dred_2734 [cbiO] + Dred_2732 [cbiN]/Dred_2566 [cbiN] (relation type not given).
  Nickel is linked to the complex of Dred_2565 [cbiQ]/Dred_2733 [cbiQ] + Dred_2567 [cbiM]/Dred_2731 [cbiM] + Dred_2564 [cbiO]/Dred_2734 [cbiO] (relation type not given).
  Biotin is linked to Dred_0169 [bioY] (relation type not given).
  Biotin is linked to the complex of Dred_0247 [ecfT]/Dred_2677 [ecfT] + Dred_0245 [ecfA1] + Dred_0169 [bioY] + Dred_0246 [ecfA2] (relation type not given).

Genes:
  Dred_2301: extracellular solute-binding protein, family 1 [K05772]
  Dred_2270: binding-protein-dependent transport systems inner membrane component [K05773]
  Dred_2269: carbohydrate ABC transporter ATP-binding protein, CUT1 family [K06857; EC 7.3.2.6]
  Dred_1849: tungstate/molybdate binding protein [K15495]
  Dred_1573: extracellular solute-binding protein, family 3 [K15553]
  Dred_1575: binding-protein-dependent transport systems inner membrane component [K15554]
  Dred_1574: ABC transporter related protein [K15555; EC 7.6.2.14]
  Dred_1529: extracellular solute-binding protein, family 1 [K02012]
  Dred_1530: binding-protein-dependent transport systems inner membrane component [K02011]
  Dred_1531: ABC transporter related protein [K02010; EC 7.2.2.7]
  Dred_0473: Substrate-binding region of ABC-type glycine betaine transport system [K02002]
  Dred_3207: Substrate-binding region of ABC-type glycine betaine transport system [K02002]
  Dred_3208: binding-protein-dependent transport systems inner membrane component [K02001]
  Dred_3209: glycine betaine/L-proline ABC transporter, ATPase subunit [K02000; EC 7.6.2.9]
  Dred_2177: nucleoside-binding protein [K07335]
  Dred_2769: nucleoside-binding protein [K07335]
  Dred_2175: nucleoside ABC transporter membrane protein [K23535]
  Dred_2767: nucleoside ABC transporter membrane protein [K23535]
  Dred_2766: nucleoside ABC transporter membrane protein [K23536]
  Dred_2174: nucleoside ABC transporter membrane protein [K23536]
  Dred_2176: nucleoside ABC transporter ATP-binding protein [K23537]
  Dred_2768: nucleoside ABC transporter ATP-binding protein [K23537]
  Dred_2522: ribose-binding protein [K10439]
  Dred_2523: ribose ABC transporter membrane protein [K10440]
  Dred_2524: monosaccharide ABC transporter ATP-binding protein, CUT2 family [K10441; EC 7.5.2.7]
  Dred_2525: ribose transport protein RbsD [K06726; EC 5.4.99.62]
  Dred_2106: phosphate ABC transporter substrate-binding protein, PhoT family [K02040]
  Dred_2295: phosphate ABC transporter substrate-binding protein, PhoT family [K02040]
  Dred_2105: phosphate ABC transporter membrane protein 1, PhoT family [K02037]
  Dred_2296: phosphate ABC transporter membrane protein 1, PhoT family [K02037]
  Dred_2104: phosphate ABC transporter membrane protein 2, PhoT family [K02038]
  Dred_2297: phosphate ABC transporter membrane protein 2, PhoT family [K02038]
  Dred_0709: phosphate ABC transporter ATP-binding protein, PhoT family [K02036; EC 7.3.2.1]
  Dred_2298: phosphate ABC transporter ATP-binding protein, PhoT family [K02036; EC 7.3.2.1]
  Dred_0727: amino acid ABC transporter substrate-binding protein, PAAT family [K10036]
  Dred_0728: amino acid ABC transporter membrane protein, PAAT family [K10037]
  Dred_0729: amino acid ABC transporter ATP-binding protein, PAAT family [K10038; EC 7.4.2.1]
  Dred_2235: amino acid ABC transporter substrate-binding protein, PAAT family [K17073]
  Dred_2234: amino acid ABC transporter membrane protein, PAAT family [K17074]
  Dred_2233: amino acid ABC transporter ATP-binding protein, PAAT family [K17076]
  Dred_2240: amino acid/amide ABC transporter substrate-binding protein, HAAT family [K01999]
  Dred_2935: amino acid/amide ABC transporter substrate-binding protein, HAAT family [K01999]
  Dred_1720: amino acid/amide ABC transporter substrate-binding protein, HAAT family [K01999]
  Dred_2239: amino acid/amide ABC transporter membrane protein 1, HAAT family [K01997]
  Dred_2934: amino acid/amide ABC transporter membrane protein 1, HAAT family [K01997]
  Dred_1721: amino acid/amide ABC transporter membrane protein 1, HAAT family [K01997]
  Dred_2238: amino acid/amide ABC transporter membrane protein 2, HAAT family [K01998]
  Dred_2933: amino acid/amide ABC transporter membrane protein 2, HAAT family [K01998]
  Dred_1722: amino acid/amide ABC transporter membrane protein 2, HAAT family [K01998]
  Dred_2237: amino acid/amide ABC transporter ATP-binding protein 1, HAAT family [K01995]
  Dred_2932: amino acid/amide ABC transporter ATP-binding protein 1, HAAT family [K01995]
  Dred_1723: amino acid/amide ABC transporter ATP-binding protein 1, HAAT family [K01995]
  Dred_1724: amino acid/amide ABC transporter ATP-binding protein 2, HAAT family [K01996]
  Dred_2236: amino acid/amide ABC transporter ATP-binding protein 2, HAAT family [K01996]
  Dred_2931: amino acid/amide ABC transporter ATP-binding protein 2, HAAT family [K01996]
  Dred_2654: NLPA lipoprotein [K02073]
  Dred_2653: binding-protein-dependent transport systems inner membrane component [K02072]
  Dred_2652: ABC transporter related protein [K02071]
  Dred_2645: periplasmic solute binding protein [K09815]
  Dred_2647: ABC-3 protein [K09816]
  Dred_2646: ABC transporter related protein [K09817; EC 7.2.2.20]
  Dred_2732: Cobalt transport protein CbiN [K02009]
  Dred_2566: hypothetical protein [K02009]
  Dred_2567: cobalamin (vitamin B12) biosynthesis CbiM protein [K02007]
  Dred_2731: cobalamin biosynthesis protein CbiM [K02007]
  Dred_2565: cobalt ABC transporter, inner membrane subunit CbiQ [K02008]
  Dred_2733: cobalt ABC transporter, inner membrane subunit CbiQ [K02008]
  Dred_2564: cobalt ABC transporter, ATPase subunit [K02006]
  Dred_2734: cobalt ABC transporter, ATPase subunit [K02006]
  Dred_0169: BioY protein [K03523]
  Dred_0247: cobalt transport protein [K16785]
  Dred_2677: cobalt transport protein [K16785]
  Dred_0245: ABC transporter related protein [K16786; EC 7.-.-.-]
  Dred_0246: ABC transporter related protein [K16787; EC 7.-.-.-]
  Dred_3132: ABC-2 type transporter [K09690]
  Dred_3131: ABC transporter related protein [K09691; EC 7.5.2.14]
  Dred_3072: cell division protein FtsX [K09811]
  Dred_3073: cell division ATP-binding protein FtsE [K09812]
  Dred_3241: hypothetical protein [K16919]
  Dred_3242: ABC transporter related protein [K16921]
  Dred_1642: ABC transporter, transmembrane region, type 1 [K16012]
  Dred_1641: ABC transporter, transmembrane region, type 1 [K16013]
